S-adenosylmethioninamine biosynthesis in Rhipicephalus pulchellus

Class: Amine and polyamine biosynthesis. Proteins placed by automatic annotation (unreviewed entries).

Sub-pathway: S-adenosylmethioninamine from S-adenosyl-L-methionine
Step 1 of 1: adenosylmethionine decarboxylase (EC 4.1.1.50). Genes: L7M2I4
  S-adenosyl-L-methionine + H(+) = S-adenosyl 3-(methylsulfanyl)propylamine + CO2 [RHEA:15981]
